Arginine and proline metabolism in Escherichia sp 4 1 40B
Subsystem of AGORA2 Escherichia sp 4 1 40B, a genome-scale metabolic model of Escherichia sp 4 1 40B, version 2.01. It holds 30 reactions and 29 genes.

- 5-Deoxyadenosine + H2O → 5-deoxyribose + Adenine in the cytosol. 5-deoxyadenosine nuclosidase, no gene assigned.
- trans-Aconitate + S-Adenosyl-L-methionine → E-3-carboxy-2-pentenedioate 6-methyl ester + S-Adenosyl-L-homocysteine in the cytosol. Trans-aconitate methyltransferase (EC 2.1.1.144), encoded by 457401.3.peg.523.
- N(2)-acetyl-L-ornithine + 2-Oxoglutarate ⇌ 2-acetamido-5-oxopentanoate + L-glutamate in the cytosol. acetylornithine transaminase (EC 2.6.1.11), encoded by 457401.3.4435_7.peg.
- ATP + L-glutamate → ADP + L-Glutamate 5-phosphate in the cytosol. glutamate 5-kinase (EC 2.7.2.11), encoded by 457401.3.2407.peg.
- N(2)-acetyl-L-ornithine + L-glutamate ⇌ N-acetyl-L-glutamate(2-) + Ornithine in the cytosol. ornithine transacetylase (EC 2.3.1.35), encoded by 457401.3.4436.peg.
- S-Adenosyl-L-methionine + H+ ⇌ S-Adenosylmethioninamine + CO2 in the cytosol. Adenosylmethionine Decarboxylase (EC 4.1.1.50), encoded by 457401.3.peg.3621.
- Allophanate + H2O + 3 H+ → 2 CO2 + 2 Ammonium in the cytosol. allophanate hydrolase (EC 3.5.1.54), encoded by 457401.3.peg.1803 and 457401.3.peg.1804.
- L-arginine + H+ → agmatinium(2+) + CO2 in the cytosol. arginine decarboxylase (EC 4.1.1.19), encoded by 457401.3.peg.2599 or 457401.3.peg.3716.
- agmatinium(2+) + H2O → Putrescine + Urea in the cytosol. agmatinase (EC 3.5.3.11), encoded by 457401.3.peg.2601.
- 2-Oxoglutarate + Putrescine → 4-Aminobutanal + L-glutamate in the cytosol. Putrescine Transaminase (EC 2.6.1.29), encoded by 457401.3.peg.3117.
- L-arginine + Succinyl-CoA → CoA + H+ + N2-Succinyl-L-arginine in the cytosol. Arginine succinyltransferase (EC 2.3.1.109), encoded by 457401.3.peg.311.
- 2 H2O + 2 H+ + N2-Succinyl-L-arginine → CO2 + 2 Ammonium + N2-Succinyl-L-ornithine in the cytosol. Succinylarginine dihydrolase (EC 2.6.1.69), encoded by 457401.3.peg.313.
- 2-Oxoglutarate + N2-Succinyl-L-ornithine → L-glutamate + N2-Succinyl-L-glutamate 5-semialdehyde in the cytosol. Succinylornithine transaminase (EC 2.6.1.81), encoded by 457401.3.peg.310.
- H2O + NAD+ + N2-Succinyl-L-glutamate 5-semialdehyde → 2 H+ + NADH + N2-Succinyl-L-glutamate in the cytosol. Succinylglutamic semialdehyde dehydrogenase (EC 1.2.1.71), encoded by 457401.3.peg.312.
- H2O + N2-Succinyl-L-glutamate → L-glutamate + Succinate in the cytosol. Succinylglutamate desuccinylase (EC 3.5.1.96), encoded by 457401.3.peg.314.
- ATP + CO2 + Ammonium → ADP + Carbamoyl phosphate + 2 H+ in the cytosol. Carbamate kinase, encoded by 457401.3.peg.2141 or 457401.3.peg.2344.
- N(2)-acetyl-L-ornithine + Carbamoyl phosphate → N-Acetyl-L-citrulline + phosphate in the cytosol. N-acetylornithine carbamoyltransferase (EC 2.1.3.9), encoded by 457401.3.peg.3910.
- 2-Oxoglutarate + erythro-4-hydroxy-L-glutamate(1-) → 4-hydroxy-2-oxoglutarate(2-) + L-glutamate in the cytosol. L-Erythro-4-Hydroxyglutamate:2-Oxoglutarate Aminotransferase (EC 2.6.1.1), encoded by 457401.3.peg.1269 or 457401.3.peg.2556 or 457401.3.peg.4649.
- 4-hydroxy-2-oxoglutarate(2-) ⇌ glyoxylate + Pyruvate in the cytosol. 2-dehydro-3-deoxy-phosphogluconate aldolase (EC 4.1.2.14), encoded by 457401.3.peg.203.
- gamma-glutamyl-gamma-butyraldehyde + H2O + NADP+ ⇌ gamma-glutamyl-gamma aminobutyric acid + 2 H+ + NADPH in the cytosol. gamma-glutamyl-gamma aminobutyric acid dehydrogenase (EC 1.2.1.-), encoded by 457401.3.peg.711.
- gamma-glutamyl-gamma-butyraldehyde + H2O + NAD+ ⇌ gamma-glutamyl-gamma aminobutyric acid + 2 H+ + NADH in the cytosol. Gamma-glutamyl-gamma aminobutyric acid dehydrogenase, NAD (EC 1.2.1.-), encoded by 457401.3.peg.711.
- 5-Methylthioadenosine + H2O → 5-Methylthio-D-ribose + Adenine in the cytosol. methylthioadenosine nucleosidase (EC 3.2.2.16), encoded by 457401.3.peg.3664.
- NADP+ + L-proline ⇌ 1-Pyrroline-5-carboxylate + 2 H+ + NADPH in the cytosol. L-ProlineNADP+ 5-oxidoreductase (EC 1.5.1.2), encoded by 457401.3.peg.2284.
- NAD+ + L-proline → 1-Pyrroline-5-carboxylate + 2 H+ + NADH in the cytosol. L-ProlineNAD+ 5-Oxidoreductase (EC 1.5.1.2, 1.5.99.8), encoded by 457401.3.peg.2284.
- FAD + L-proline → 1-Pyrroline-5-carboxylate + FADH2 + H+ in the cytosol. Proline Dehydrogenase (EC 1.5.-.-, 1.5.99.8), encoded by 457401.3.peg.1179.
- trans-4-hydroxy-L-proline + FAD ⇌ L-1-Pyrroline-3-hydroxy-5-carboxylate + FADH2 + H+ in the cytosol. Proline dehydrogenase (trans-4-Hydroxy-L-proline) (EC 1.5.99.8), encoded by 457401.3.peg.1179.
- Glutathionylspermidine + H2O → Reduced glutathione + Spermidine in the cytosol. Glutathionylspermidine amidase (EC 3.5.1.78), encoded by 457401.3.peg.3199.
- ATP + Reduced glutathione + Spermidine → ADP + Glutathionylspermidine + H+ + phosphate in the cytosol. Glutathionylspermidine synthetase (EC 6.3.1.8), encoded by 457401.3.peg.3199.
- Acetyl-CoA + Spermidine → N(1)-acetylspermidinium(2+) + CoA + H+ in the cytosol. Spermidine acetyltransferase (EC 2.3.1.57), encoded by 457401.3.peg.478.
- Acetyl-CoA + Spermidine → CoA + H+ + N(8)-acetylspermidinium(2+) in the cytosol. Spermidine acetyltransferase (N8) (EC 2.3.1.57, 2.6.1.29), encoded by 457401.3.peg.478.

Genes: 457401.3.peg.3910, 457401.3.peg.523, 457401.3.4435_7.peg, 457401.3.peg.3621, 457401.3.peg.2601, 457401.3.peg.1803, 457401.3.peg.1804, 457401.3.peg.2599, 457401.3.peg.3716, 457401.3.peg.311, 457401.3.peg.2141, 457401.3.peg.2344, 457401.3.peg.203, 457401.3.peg.1269, 457401.3.peg.2556, 457401.3.peg.4649, 457401.3.peg.711, 457401.3.2407.peg, 457401.3.peg.3199, 457401.3.peg.3664, 457401.3.4436.peg, 457401.3.peg.2284, 457401.3.peg.1179, 457401.3.peg.3117, 457401.3.peg.313, 457401.3.peg.314, 457401.3.peg.312, 457401.3.peg.310, 457401.3.peg.478